Organism: Lolium perenne
Source: MapMan bin assignment (PLAZA 5.0)

Genes assigned to this bin (1):
- V3.Lp_chr5_0G14278

MapMan bin: RNA biosynthesis > DNA-dependent RNA polymerase (Pol) complexes > Pol I-V shared regulatory components > subunit 10
Identifier: 15.1.6.8
Parent bin: RNA biosynthesis > DNA-dependent RNA polymerase (Pol) complexes > Pol I-V shared regulatory components
